# Glycolysis / Gluconeogenesis - Malaciobacter halophilus
KEGG pathway ahs00010
Organism: Malaciobacter halophilus (Prokaryotes > Bacteria > Campylobacterota > Malaciobacter)
The steps and any description are KEGG's general ones. This genome's genes are matched to them by orthology.
Class: Metabolism > Carbohydrate metabolism

Gluconeogenesis, oxaloacetate => fructose-6P (module M00003, complete in this genome):
1) Oxaloacetate => Phosphoenolpyruvate. ATP + Oxaloacetate <=> ADP + Phosphoenolpyruvate + CO2 (R00341, EC 4.1.1.49). Catalysed by phosphoenolpyruvate carboxykinase (ATP): pckA (AHALO_1370).
2) Phosphoenolpyruvate <=> 2-Phospho-D-glycerate. 2-Phospho-D-glycerate <=> Phosphoenolpyruvate + H2O (R00658, EC 4.2.1.11). Catalysed by enolase 1/2/3: eno (AHALO_2574).
3) 2-Phospho-D-glycerate <=> 3-Phospho-D-glycerate (R01518, EC 5.4.2.12). Catalysed by 2,3-bisphosphoglycerate-independent phosphoglycerate mutase: pgm (AHALO_2230).
4) 3-Phospho-D-glycerate <=> 3-Phospho-D-glyceroyl phosphate. ATP + 3-Phospho-D-glycerate <=> ADP + 3-Phospho-D-glyceroyl phosphate (R01512, EC 2.7.2.3). Catalysed by phosphoglycerate kinase: pgk (AHALO_0261).
5) 3-Phospho-D-glyceroyl phosphate <=> D-Glyceraldehyde 3-phosphate. D-Glyceraldehyde 3-phosphate + Orthophosphate + NAD+ <=> 3-Phospho-D-glyceroyl phosphate + NADH + H+ (R01061, EC 1.2.1.12). Catalysed by glyceraldehyde 3-phosphate dehydrogenase (phosphorylating): gapA (AHALO_0260).
6) D-Glyceraldehyde 3-phosphate <=> Glycerone phosphate (R01015, EC 5.3.1.1). Catalysed by triosephosphate isomerase (TIM): tpiA (AHALO_0262).
7) Glycerone phosphate + D-Glyceraldehyde 3-phosphate <=> D-Fructose 1,6-bisphosphate. D-Fructose 1,6-bisphosphate <=> Glycerone phosphate + D-Glyceraldehyde 3-phosphate (R01068, EC 4.1.2.13). Catalysed by fructose-bisphosphate aldolase, class II: fbaA (AHALO_0440).
8) D-Fructose 1,6-bisphosphate => D-Fructose 6-phosphate. D-Fructose 1,6-bisphosphate + H2O <=> D-Fructose 6-phosphate + Orthophosphate (R00762, EC 3.1.3.11). Catalysed by fructose-1,6-bisphosphatase I: fbp (AHALO_1378).

Pyruvate oxidation, pyruvate => acetyl-CoA (module M00307, complete in this genome):
1) Pyruvate + Thiamin diphosphate => 2-(alpha-Hydroxyethyl)thiamine diphosphate. Pyruvate + Thiamin diphosphate <=> 2-(alpha-Hydroxyethyl)thiamine diphosphate + CO2 (R00014, EC 1.2.4.1). Catalysed by pyruvate dehydrogenase E1 component: aceE (AHALO_1735).
2) 2-(alpha-Hydroxyethyl)thiamine diphosphate + Enzyme N6-(lipoyl)lysine <=> [Dihydrolipoyllysine-residue acetyltransferase] S-acetyldihydrolipoyllysine + Thiamin diphosphate (R03270, EC 1.2.4.1). Catalysed by pyruvate dehydrogenase E1 component: aceE.
3) [Dihydrolipoyllysine-residue acetyltransferase] S-acetyldihydrolipoyllysine <=> Acetyl-CoA + Enzyme N6-(dihydrolipoyl)lysine. Acetyl-CoA + Enzyme N6-(dihydrolipoyl)lysine <=> CoA + [Dihydrolipoyllysine-residue acetyltransferase] S-acetyldihydrolipoyllysine (R02569, EC 2.3.1.12). Catalysed by pyruvate dehydrogenase E2 component (dihydrolipoyllysine-residue acetyltransferase): aceF (AHALO_1734).
- Alternative to steps 1-3: Pyruvate => Acetyl-CoA. Pyruvate + CoA + NAD+ <=> Acetyl-CoA + CO2 + NADH + H+ (R00209, EC 1.2.1.104). Catalysed by pyruvate dehydrogenase E1 component: aceE; dihydrolipoyl dehydrogenase: lpdA (AHALO_1733); pyruvate dehydrogenase E2 component (dihydrolipoyllysine-residue acetyltransferase): aceF. Alternatively: 2 Reduced ferredoxin + Acetyl-CoA + CO2 + 2 H+ <=> 2 Oxidized ferredoxin + Pyruvate + CoA (R01196, EC 1.2.7.1, 1.2.7.11). Catalysed by 2-oxoglutarate/2-oxoacid ferredoxin oxidoreductase subunit alpha: oorA (AHALO_1792); 2-oxoglutarate/2-oxoacid ferredoxin oxidoreductase subunit beta: oorB (AHALO_1793); pyruvate-ferredoxin/flavodoxin oxidoreductase: por (AHALO_0171). Alternatively: Pyruvate + CoA + Oxidized flavodoxin <=> Acetyl-CoA + CO2 + Reduced flavodoxin (R10866, EC 1.2.8.1). Catalysed by pyruvate-ferredoxin/flavodoxin oxidoreductase: por.
4) Enzyme N6-(dihydrolipoyl)lysine <=> Enzyme N6-(lipoyl)lysine. Enzyme N6-(dihydrolipoyl)lysine + NAD+ <=> Enzyme N6-(lipoyl)lysine + NADH + H+ (R07618, EC 1.8.1.4). Catalysed by dihydrolipoyl dehydrogenase: lpdA.

Glycolysis (Embden-Meyerhof pathway), glucose => pyruvate (module M00001, partly present):
1) alpha-D-Glucose => alpha-D-Glucose 6-phosphate. Reaction R01786 or R02189 or R09085. No gene is listed for this step.
2) alpha-D-Glucose 6-phosphate <=> D-Fructose 6-phosphate (R13199, EC 5.3.1.9). Catalysed by glucose-6-phosphate isomerase: pgi (AHALO_0798).
3) D-Fructose 6-phosphate => D-Fructose 1,6-bisphosphate. Reaction R00756 or R05805. No gene is listed for this step.
4) D-Fructose 1,6-bisphosphate <=> Glycerone phosphate + D-Glyceraldehyde 3-phosphate. Reaction R01068 (fbaA), as in step 7 of module M00003.
5) Glycerone phosphate <=> D-Glyceraldehyde 3-phosphate. Reaction R01015 (tpiA), as in step 6 of module M00003.
6) D-Glyceraldehyde 3-phosphate <=> 3-Phospho-D-glyceroyl phosphate. Reaction R01061 (gapA), as in step 5 of module M00003.
7) 3-Phospho-D-glyceroyl phosphate <=> 3-Phospho-D-glycerate. Reaction R01512 (pgk), as in step 4 of module M00003.
8) 3-Phospho-D-glycerate <=> 2-Phospho-D-glycerate. Reaction R01518 (pgm), as in step 3 of module M00003.
9) 2-Phospho-D-glycerate <=> Phosphoenolpyruvate. Reaction R00658 (eno), as in step 2 of module M00003.
10) Phosphoenolpyruvate => Pyruvate. ATP + Pyruvate <=> ADP + Phosphoenolpyruvate (R00200, EC 2.7.1.40). Catalysed by pyruvate kinase: pykF (AHALO_2362), AHALO_2564.

Further reactions:
- alpha-D-Glucose 6-phosphate <=> beta-D-Glucose 6-phosphate (R02739, EC 5.3.1.9). Catalysed by glucose-6-phosphate isomerase: pgi.
- alpha-D-Glucose 6-phosphate <=> beta-D-Fructose 6-phosphate (R02740, EC 5.3.1.9). Catalysed by glucose-6-phosphate isomerase: pgi.
- Acetate => Acetyl-CoA. ATP + Acetate + CoA <=> AMP + Diphosphate + Acetyl-CoA (R00235, EC 6.2.1.1). Catalysed by acetyl-CoA synthetase: AHALO_1281.
- Acetaldehyde <=> Acetate. Acetaldehyde + NADP+ + H2O <=> Acetate + NADPH + H+ (R00711, EC 1.2.1.-). Catalysed by aldehyde dehydrogenase: aldB (AHALO_2365).
- D-Glucose 1-phosphate <=> alpha-D-Glucose 6-phosphate (R00959, EC 5.4.2.2). Catalysed by phosphomannomutase / phosphoglucomutase: AHALO_0029.

Modules complete in this genome:
- Glycolysis, core module involving three-carbon compounds (M00002)
- Gluconeogenesis, oxaloacetate => fructose-6P (M00003)
- Pyruvate oxidation, pyruvate => acetyl-CoA (M00307)
